5-phospho-alpha-D-ribose 1-diphosphate biosynthesis in Streptococcus infantis ATCC 700779

Class: Metabolic intermediate biosynthesis. Proteins placed by automatic annotation (unreviewed entries).

Sub-pathway: 5-phospho-alpha-D-ribose 1-diphosphate from D-ribose 5-phosphate (route I)
Step 1 of 1: ribose-phosphate diphosphokinase (EC 2.7.6.1). Genes: prs (HMPREF9423_0851, E8K038), prs (HMPREF9423_1503, E8K1Z0)
  D-ribose 5-phosphate + ATP = 5-phospho-alpha-D-ribose 1-diphosphate + AMP + H(+) [RHEA:15609]

Not placed at a step:
Member: phosphopentomutase (EC 5.4.2.7). Genes: deoB (HMPREF9423_1068, E8K0Q5)
  alpha-D-ribose 1-phosphate = D-ribose 5-phosphate [RHEA:18793]
  2-deoxy-alpha-D-ribose 1-phosphate = 2-deoxy-D-ribose 5-phosphate [RHEA:27658]
